Pentose phosphate pathway in Clostridium chauvoei JF4335

Class: Carbohydrate degradation. Proteins placed by automatic annotation (unreviewed entries).

Sub-pathway: D-glyceraldehyde 3-phosphate and beta-D-fructose 6-phosphate from D-ribose 5-phosphate and D-xylulose 5-phosphate (non-oxidative stage)
Step 2 of 3: transaldolase (EC 2.2.1.2). Genes: tal (CCH01_04210, A0A1U6IYA9)
  D-sedoheptulose 7-phosphate + D-glyceraldehyde 3-phosphate = D-erythrose 4-phosphate + beta-D-fructose 6-phosphate [RHEA:17053]
